Organism: Homo sapiens

Components:
1. FAM168B (Myelin-associated neurite-outgrowth inhibitor, UniProt A1KXE4)
2. RBFOX2 (RNA binding protein fox-1 homolog 2, UniProt O43251)
3. MSI1 (RNA-binding protein Musashi homolog 1, UniProt O43347)
4. ATXN2 (Ataxin-2, UniProt Q99700)

hu.MAP: huMAP3_05847.1
Evidence: machine learning method evidence used in automatic assertion (ECO:0008004)

Complex: Predicted complex ATXN2-FAM168B-MSI1-RBFOX2
Complex Portal accession: CPX-12321